Linoleic acid metabolism - Mercenaria mercenaria (northern quahog)
KEGG pathway mmer00591
Organism: Mercenaria mercenaria (northern quahog) (Eukaryotes > Animals > other Protostomes > Mollusks)
The steps and any description are KEGG's general ones. This genome's genes are matched to them by orthology.
Class: Metabolism > Lipid metabolism

[Reactions]
- Phosphatidylcholine => Linoleate. Phosphatidylcholine + H2O <=> 1-Acyl-sn-glycero-3-phosphocholine + Linoleate (R07064, EC 3.1.1.4). Catalysed by secretory phospholipase A2: 123534079, 123534282, 123553509, 123563662, 123564955; cytosolic phospholipase A2: 123547026, 123547120, 123553441, 123554359; calcium-independent phospholipase A2: 123564164; HRAS-like suppressor 3: 123528324, 123547959, 123561475.
- Linoleate => 9(10)-EpOME. Linoleate + Oxygen + NADPH + H+ <=> 9(10)-EpOME + NADP+ + H2O (R07055, EC 1.14.14.1, 1.14.14.-). Catalysed by cytochrome P450 family 1 subfamily A2: 123552212; cytochrome P450 family 2 subfamily E1: 123542169.
- Linoleate => 12(13)-EpOME. Linoleate + Oxygen + NADPH + H+ <=> 12(13)-EpOME + NADP+ + H2O (R07056, EC 1.14.14.1, 1.14.14.-). Catalysed by cytochrome P450 family 1 subfamily A2: 123552212; cytochrome P450 family 2 subfamily E1: 123542169.
